Cyberlindnera_fabianii (ruokokoski/metabolic-NN): Histidine metabolism
Organism: Petasospora fabianii
11 reactions and 16 genes.
The model file names no subsystems; reactions are grouped by the subsystem or pathway that their identifiers have in BiGG, VMH, KEGG or MetaCyc, so a group may be only a fragment of its pathway.

reaction | equation | compartment | EC | gene rule | PMID
UF01126_C: 1-(5-phospho-D-ribosyl)-ATP:diphosphate phospho-D-ribosyl-transferase (2.4.2.17) | ATP(4-) + 5-O-phosphonato-alpha-D-ribofuranosyl diphosphate(5-) → diphosphate(3-) + 1-(5-phospho-beta-D-ribosyl)-ATP(6-) | cytosol | 2.4.2.17 | - | -
UF01834_C: Phosphoribosyl-ATP pyrophosphohydrolase (3.6.1.31) | water + 1-(5-phospho-beta-D-ribosyl)-ATP(6-) → H+ + diphosphate(3-) + 1-(5-phosphonato-beta-D-ribosyl)-5'-AMP(4-) | cytosol | 3.6.1.31 | - | -
UF01799_C: 1-(5-phospho-D-ribosyl)-AMP 1.6-hydrolase (3.5.4.19) | water + 1-(5-phosphonato-beta-D-ribosyl)-5'-AMP(4-) → 1-(5-phospho-beta-D-ribosyl)-5-[(5-phospho-beta-D-ribosylamino)methylideneamino]imidazole-4-carboxamide(4-) | cytosol | 3.5.4.19 | - | -
UF02165_C: N-(5'-phospho-D-ribosylformimino)-5-amino-1- (5''-phospho-D-ribosyl)-4-imidazolecarboxamide ketol-isomerase (5.3.1.16) | 1-(5-phospho-beta-D-ribosyl)-5-[(5-phospho-beta-D-ribosylamino)methylideneamino]imidazole-4-carboxamide(4-) → 5-[(5-phospho-1-deoxy-D-ribulos-1-ylimino)methylamino]-1-(5-phospho-beta-D-ribosyl)imidazole-4-carboxamide(4-) | cytosol | 5.3.1.16 | A0A061AHH2 or A0A1V2LDD9 | -
UF02087_C: D-erythro-1-(Imidazol-4-yl)glycerol 3-phosphate hydro-lyase (4.2.1.19) | D-erythro-1-(imidazol-4-yl)glycerol 3-phosphate(2-) → water + 3-(imidazol-4-yl)-2-oxopropyl phosphate(2-) | cytosol | 4.2.1.19 | A0A1V2LDZ6 or A0A061AMK5 | -
UF01245_C: 5-Amino-2-oxopentanoate:2-oxoglutarate aminotransferase (2.6.1.9) | L-glutamate + 3-(imidazol-4-yl)-2-oxopropyl phosphate(2-) → 2-oxoglutarate + L-histidinol phosphate(1-) | cytosol | 2.6.1.9 | - | -
UF01622_C: L-histidinol-phosphate phosphohydrolase (3.1.3.15) | water + L-histidinol phosphate(1-) → L-histidinol(1+) + hydrogenphosphate | cytosol | 3.1.3.15 | A0A1V2LCI7 | -
UF00490_M: Imidazole acetaldehyde:NAD+ oxidoreductase (1.2.1.3) | imidazole acetaldehyde + water + NAD(1-) → imidazol-4-ylacetate + 2 H+ + NADH(2-) | mitochondrion | 1.2.1.3 | - | -
UF00749_C: 1H-Imidazole-4-ethanamine:oxygen oxidoreductase (deaminating) (copper-containing) (1.4.3.22) | water + histaminium(1+) + dioxygen → hydrogen peroxide + imidazole acetaldehyde + ammonium | cytosol | 1.4.3.22 | A0A1V2L2V1 or A0A061B2R0 | -
UF00490_C: Imidazole acetaldehyde:NAD+ oxidoreductase (1.2.1.3) | imidazole acetaldehyde + water + NAD(1-) → imidazol-4-ylacetate + 2 H+ + NADH(2-) | cytosol | 1.2.1.3 | A0A061B5S3 or A0A1V2L1F8 or A0A061BEM4 or A0A061BAP3 | -
UF01873_C: pyruvate decarboxylase for imidazole acetaldehyde, unclear reaction! (4.1.1.1) | 3-(imidazol-5-yl)pyruvate(1-) + H+ → carbon dioxide + imidazole acetaldehyde | cytosol | 4.1.1.1 | A0A061B485 or A0A1V2L3H1 or A0A061AVI7 or A0A1V2LCN2 or A0A1V2L8B3 | -